Organism: Brassica napus
Source: MapMan bin assignment (PLAZA 5.0)

Genes assigned to this bin (17):
A05p06940 C08p33610 A09p60920 A09p50870 C04p08200 C04p34320 A06p12230 C05p14470 C06p25060 A04p02740 C04p08260 A07p23850 C06p53410 C04p67350 C08p44520 A04p30450 A07p44560

MapMan bin: Solute transport > carrier-mediated transport > CDF superfamily > CDF family > manganese cation transporter (Mn-CDF)
Identifier: 24.2.9.2.2
Parent bin: Solute transport > carrier-mediated transport > CDF superfamily > CDF family
